Protein modification > phosphorylation > TKL protein kinase superfamily > URK kinase families > protein kinase (URK-3)
Miscanthus sinensis, MapMan bin assignment (PLAZA 5.0)

Identifier: 18.4.1.29.3
Parent bin: Protein modification > phosphorylation > TKL protein kinase superfamily > URK kinase families

Genes assigned to this bin (1):
- Misin12G189800
